A KEGG organism pathway
Organism: Triplophysa dalaica (Eukaryotes > Animals > Fishes > Cypriniformes)
Genes are placed on KEGG's reference pathway by orthology. The organism may not use every step.

Reaction sequence 1
(1) Uracil <=> 5,6-Dihydrouracil. 5,6-Dihydrouracil + NADP+ <=> Uracil + NADPH + H+ (R00978, EC 1.3.1.2). Catalysed by dihydropyrimidine dehydrogenase (NADP+): dpyda.1 (130412839), dpydb (130417895).
(2) 5,6-Dihydrouracil <=> 3-Ureidopropionate. 5,6-Dihydrouracil + H2O <=> 3-Ureidopropionate (R02269, EC 3.5.2.2). Catalysed by dihydropyrimidinase: dpys (130432865).
(3) 3-Ureidopropionate => beta-Alanine. 3-Ureidopropionate + H2O <=> beta-Alanine + CO2 + Ammonia (R00905, EC 3.5.1.6). Catalysed by beta-ureidopropionase: upb1 (130439877).
(4) New starting compound: Thymine <=> (R)-5,6-Dihydrothymine. (R)-5,6-Dihydrothymine + NADP+ <=> Thymine + NADPH + H+ (R01415, EC 1.3.1.2). Catalysed by dihydropyrimidine dehydrogenase (NADP+): dpyda.1, dpydb.
(5) (R)-5,6-Dihydrothymine <=> (R)-3-Ureidoisobutyrate. (R)-5,6-Dihydrothymine + H2O <=> (R)-3-Ureidoisobutyrate (R03055, EC 3.5.2.2). Catalysed by dihydropyrimidinase: dpys.
(6) (R)-3-Ureidoisobutyrate => (R)-3-Amino-2-methylpropanoate. (R)-3-Ureidoisobutyrate + H2O <=> (R)-3-Amino-2-methylpropanoate + CO2 + Ammonia (R04666, EC 3.5.1.6). Catalysed by beta-ureidopropionase: upb1.

Reaction sequence 2
(1) UDP => dUDP. dUDP + Thioredoxin disulfide + H2O <=> Thioredoxin + UDP (R02018, EC 1.17.4.1). Catalysed by ribonucleoside-diphosphate reductase subunit M1: rrm1 (130408329); ribonucleoside-diphosphate reductase subunit M2: 130434966.
(2) dUDP <=> dUTP. ATP + dUDP <=> ADP + dUTP (R02331, EC 2.7.4.6). Catalysed by nucleoside-diphosphate kinase: nme7 (130425227), nme4 (130425614), nme3 (130425621), 130415794, nme2a (130439417), nme6 (130434382); adenylate/nucleoside-diphosphate kinase: ak9 (130433917).
(3) dUTP => dUMP. dUTP + H2O <=> dUMP + Diphosphate (R02100, EC 3.6.1.23). Catalysed by dUTP diphosphatase: dut (130435486).
(4) dUMP => dTMP. dUMP + 5,10-Methylenetetrahydrofolate <=> Dihydrofolate + dTMP (R02101, EC 2.1.1.45). Catalysed by thymidylate synthase: tyms (130428316).
(5) dTMP => dTDP. ATP + dTMP <=> ADP + dTDP (R02094, EC 2.7.4.9). Catalysed by dTMP kinase: dtymk (130425249).
(6) dTDP <=> dTTP. ATP + dTDP <=> ADP + dTTP (R02093, EC 2.7.4.6). Catalysed by nucleoside-diphosphate kinase: nme7, nme4, nme3, 130415794, nme2a, nme6; adenylate/nucleoside-diphosphate kinase: ak9.

Reaction sequence 3
(1) UMP <=> UDP. ATP + UMP <=> ADP + UDP (R00158, EC 2.7.4.14). Catalysed by UMP-CMP kinase: cmpk1 (130418267); UMP-CMP kinase 2, mitochondrial: cmpk2 (130437237).
(2) UDP <=> UTP. ATP + UDP <=> ADP + UTP (R00156, EC 2.7.4.6). Catalysed by nucleoside-diphosphate kinase: nme7, nme4, nme3, 130415794, nme2a, nme6; adenylate/nucleoside-diphosphate kinase: ak9.
(3) UTP => CTP. ATP + UTP + Ammonia <=> ADP + Orthophosphate + CTP (R00571, EC 6.3.4.2). Catalysed by CTP synthase: 130415636, ctps1b (130432797). Alternatively: ATP + UTP + L-Glutamine + H2O <=> ADP + Orthophosphate + CTP + L-Glutamate (R00573, EC 6.3.4.2). Catalysed by CTP synthase: 130415636, ctps1b.
(4) CTP <=> CDP. ATP + CDP <=> ADP + CTP (R00570, EC 2.7.4.6). Catalysed by nucleoside-diphosphate kinase: nme7, nme4, nme3, 130415794, nme2a, nme6; adenylate/nucleoside-diphosphate kinase: ak9.

Reaction sequence 4
(1) ADP => dADP. dADP + Thioredoxin disulfide + H2O <=> Thioredoxin + ADP (R02017, EC 1.17.4.1). Catalysed by ribonucleoside-diphosphate reductase subunit M1: rrm1; ribonucleoside-diphosphate reductase subunit M2: 130434966.
(2) dADP => dATP. ATP + dADP <=> ADP + dATP (R01137, EC 2.7.4.6). Catalysed by nucleoside-diphosphate kinase: nme7, nme4, nme3, 130415794, nme2a, nme6; adenylate/nucleoside-diphosphate kinase: ak9.
(3) New starting compound: GDP => dGDP. dGDP + Thioredoxin disulfide + H2O <=> GDP + Thioredoxin (R02019, EC 1.17.4.1). Catalysed by ribonucleoside-diphosphate reductase subunit M1: rrm1; ribonucleoside-diphosphate reductase subunit M2: 130434966.
(4) dGDP => dGTP. ATP + dGDP <=> ADP + dGTP (R01857, EC 2.7.4.6). Catalysed by nucleoside-diphosphate kinase: nme7, nme4, nme3, 130415794, nme2a, nme6; adenylate/nucleoside-diphosphate kinase: ak9.
(5) New starting compound: CDP => dCDP. dCDP + Thioredoxin disulfide + H2O <=> Thioredoxin + CDP (R02024, EC 1.17.4.1). Catalysed by ribonucleoside-diphosphate reductase subunit M1: rrm1; ribonucleoside-diphosphate reductase subunit M2: 130434966.
(6) dCDP <=> dCTP. ATP + dCDP <=> ADP + dCTP (R02326, EC 2.7.4.6). Catalysed by nucleoside-diphosphate kinase: nme7, nme4, nme3, 130415794, nme2a, nme6; adenylate/nucleoside-diphosphate kinase: ak9.
(7) New starting compound: UDP => dUDP. Reaction R02018 (rrm1, 130434966), as in step 1 of reaction sequence 2.
(8) dUDP <=> dUTP. Reaction R02331 (nme7, nme4, nme3, 130415794, nme2a, nme6, ak9), as in step 2 of reaction sequence 2.

Reaction sequence 5
(1) L-Glutamine => Carbamoyl phosphate. 2 ATP + L-Glutamine + HCO3- + H2O <=> 2 ADP + Orthophosphate + L-Glutamate + Carbamoyl phosphate (R00575, EC 6.3.5.5). Catalysed by carbamoyl-phosphate synthase / aspartate carbamoyltransferase / dihydroorotase: cad (130434159).
(2) Carbamoyl phosphate => N-Carbamoyl-L-aspartate. Carbamoyl phosphate + L-Aspartate <=> Orthophosphate + N-Carbamoyl-L-aspartate (R01397, EC 2.1.3.2). Catalysed by carbamoyl-phosphate synthase / aspartate carbamoyltransferase / dihydroorotase: cad.
(3) N-Carbamoyl-L-aspartate <=> (S)-Dihydroorotate. (S)-Dihydroorotate + H2O <=> N-Carbamoyl-L-aspartate (R01993, EC 3.5.2.3). Catalysed by carbamoyl-phosphate synthase / aspartate carbamoyltransferase / dihydroorotase: cad.
(4) (S)-Dihydroorotate <=> Orotate. (S)-Dihydroorotate + Quinone <=> Orotate + Hydroquinone (R01868, EC 1.3.5.2). Catalysed by dihydroorotate dehydrogenase: dhodh (130419710).
(5) Orotate + 5-Phospho-alpha-D-ribose 1-diphosphate <=> Orotidine 5'-phosphate. Orotidine 5'-phosphate + Diphosphate <=> Orotate + 5-Phospho-alpha-D-ribose 1-diphosphate (R01870, EC 2.4.2.10). Catalysed by uridine monophosphate synthetase: umps (130427820).
(6) Orotidine 5'-phosphate => UMP. Orotidine 5'-phosphate <=> UMP + CO2 (R00965, EC 4.1.1.23). Catalysed by uridine monophosphate synthetase: umps.

Further reactions
  UMP => Uridine. UMP + H2O <=> Uridine + Orthophosphate (R00963, EC 3.1.3.5). Catalysed by 5'-nucleotidase: nt5c1bb (130420051), nt5c2l1 (130412019), nt5c1ab (130436942), nt5c1ba (130431320), 130431323, 130413792, nt5c2a (130432216), 130438878, nt5c2b (130439983); 5'-nucleotidase: nt5e (130433913).
  Uridine => UMP. ATP + Uridine <=> ADP + UMP (R00964, EC 2.7.1.48). Catalysed by uridine kinase: uck1 (130407686), uck2a (130439924), uckl1b (130409196), uck2b (130417690), si:ch211-243j20.2 (130434185), uckl1a (130440416).
  Uracil <=> Pseudouridine 5'-phosphate. Uracil + D-Ribose 5-phosphate <=> Pseudouridine 5'-phosphate + H2O (R01055, EC 4.2.1.70). Catalysed by pseudouridylate synthase / pseudouridine kinase: zgc:136858 (130414417).
  Uridine => UMP. UTP + Uridine <=> UDP + UMP (R00967). Catalysed by uridine kinase: uck1, uck2a, uckl1b, uck2b, si:ch211-243j20.2, uckl1a.
  Uridine => UMP. GTP + Uridine <=> GDP + UMP (R00968, EC 2.7.1.48). Catalysed by uridine kinase: uck1, uck2a, uckl1b, uck2b, si:ch211-243j20.2, uckl1a.
  Uridine => UMP. ITP + Uridine <=> IDP + UMP (R00970). Catalysed by uridine kinase: uck1, uck2a, uckl1b, uck2b, si:ch211-243j20.2, uckl1a.
  Uridine <=> Uracil. Uridine + Orthophosphate <=> Uracil + alpha-D-Ribose 1-phosphate (R01876, EC 2.4.2.3). Catalysed by uridine phosphorylase: upp1 (130433364), upp2 (130427616).
  Uridine => UMP. dGTP + Uridine <=> dGDP + UMP (R01880). Catalysed by uridine kinase: uck1, uck2a, uckl1b, uck2b, si:ch211-243j20.2, uckl1a.
  Uridine => UMP. dTTP + Uridine <=> dTDP + UMP (R02097). Catalysed by uridine kinase: uck1, uck2a, uckl1b, uck2b, si:ch211-243j20.2, uckl1a.
  Uridine => UMP. dCTP + Uridine <=> dCDP + UMP (R02327). Catalysed by uridine kinase: uck1, uck2a, uckl1b, uck2b, si:ch211-243j20.2, uckl1a.
  Uridine => UMP. dUTP + Uridine <=> dUDP + UMP (R02332). Catalysed by uridine kinase: uck1, uck2a, uckl1b, uck2b, si:ch211-243j20.2, uckl1a.
  UDP => UMP. UDP + H2O <=> UMP + Orthophosphate (R00155, EC 3.6.1.5, 3.6.1.6). Catalysed by apyrase: entpd8 (130425348), entpd1 (130439123), entpd3 (130433167); ectonucleoside triphosphate diphosphohydrolase 5/6: entpd5a (130436969), entpd6 (130437358); soluble calcium-activated nucleotidase 1: cant1b (130410137); ectonucleoside triphosphate diphosphohydrolase 4: entpd4 (130406976).
  dUMP => dUDP. ATP + dUMP <=> ADP + dUDP (R02098, EC 2.7.4.9). Catalysed by dTMP kinase: dtymk.
  dUMP => Deoxyuridine. dUMP + H2O <=> Deoxyuridine + Orthophosphate (R02102, EC 3.1.3.5, 3.1.3.89). Catalysed by 5'-nucleotidase: nt5c1bb, nt5c2l1, nt5c1ab, nt5c1ba, 130431323, 130413792, nt5c2a, 130438878, nt5c2b; 5'-deoxynucleotidase: hddc2 (130434479); 5'-nucleotidase: nt5e.
  Deoxyuridine => dUMP. ATP + Deoxyuridine <=> ADP + dUMP (R02099, EC 2.7.1.21). Catalysed by thymidine kinase: tk2 (130427156), tk1 (130410139).
  Deoxyuridine <=> Uracil. Deoxyuridine + Orthophosphate <=> Uracil + 2-Deoxy-D-ribose 1-phosphate (R02484, EC 2.4.2.3, 2.4.2.4). Catalysed by uridine phosphorylase: upp1, upp2; thymidine phosphorylase: tymp (130420562).
  dTMP => Thymidine. dTMP + H2O <=> Thymidine + Orthophosphate (R01569, EC 3.1.3.5, 3.1.3.89). Catalysed by 5'-nucleotidase: nt5c1bb, nt5c2l1, nt5c1ab, nt5c1ba, 130431323, 130413792, nt5c2a, 130438878, nt5c2b; 5'-deoxynucleotidase: hddc2; 5'-nucleotidase: nt5e.
  Thymidine => dTMP. ATP + Thymidine <=> ADP + dTMP (R01567, EC 2.7.1.21). Catalysed by thymidine kinase: tk2, tk1.
  Thymidine <=> Thymine + 2-Deoxy-D-ribose 1-phosphate. Thymidine + Orthophosphate <=> Thymine + 2-Deoxy-D-ribose 1-phosphate (R01570, EC 2.4.2.4). Catalysed by thymidine phosphorylase: tymp.
  dTDP => dTMP. dTDP + H2O <=> dTMP + Orthophosphate (R02092, EC 3.6.1.5). Catalysed by apyrase: entpd8, entpd1, entpd3.
  dTTP => dTDP. dTTP + H2O <=> dTDP + Orthophosphate (R02095, EC 3.6.1.5). Catalysed by apyrase: entpd8, entpd1, entpd3.
  dTTP => dTMP. dTTP + H2O <=> dTMP + Diphosphate (R11323, EC 3.6.1.9, 3.6.1.-). Catalysed by ectonucleotide pyrophosphatase/phosphodiesterase family member 1/3: 130415929, enpp1 (130434059); putative bifunctional nucleoside triphosphate pyrophosphatase / methyltransferase: asmtl (130427656).
  UTP => UDP. UTP + H2O <=> UDP + Orthophosphate (R00159, EC 3.6.1.5). Catalysed by apyrase: entpd8, entpd1, entpd3.
  UTP => UMP. UTP + H2O <=> UMP + Diphosphate (R00662, EC 3.6.1.9, 3.6.1.-). Catalysed by ectonucleotide pyrophosphatase/phosphodiesterase family member 1/3: 130415929, enpp1; putative bifunctional nucleoside triphosphate pyrophosphatase / methyltransferase: asmtl.
  CTP => CMP. CTP + H2O <=> CMP + Diphosphate (R00515, EC 3.6.1.9, 3.6.1.-). Catalysed by ectonucleotide pyrophosphatase/phosphodiesterase family member 1/3: 130415929, enpp1; putative bifunctional nucleoside triphosphate pyrophosphatase / methyltransferase: asmtl.
  Cytidine => CMP. ATP + Cytidine <=> ADP + CMP (R00513, EC 2.7.1.48). Catalysed by uridine kinase: uck1, uck2a, uckl1b, uck2b, si:ch211-243j20.2, uckl1a.
  CMP => Cytidine. CMP + H2O <=> Cytidine + Orthophosphate (R00511, EC 3.1.3.5, 3.1.3.91). Catalysed by 5'-nucleotidase: nt5c1bb, nt5c2l1, nt5c1ab, nt5c1ba, 130431323, 130413792, nt5c2a, 130438878, nt5c2b; 5'-nucleotidase: nt5e; 7-methylguanosine nucleotidase: nt5c3a (130415400).
  Cytidine => CMP. UTP + Cytidine <=> UDP + CMP (R00516). Catalysed by uridine kinase: uck1, uck2a, uckl1b, uck2b, si:ch211-243j20.2, uckl1a.
  CMP <=> CDP. ATP + CMP <=> ADP + CDP (R00512, EC 2.7.4.14). Catalysed by UMP-CMP kinase: cmpk1; UMP-CMP kinase 2, mitochondrial: cmpk2.
  CDP => CMP. CDP + H2O <=> CMP + Orthophosphate (R00514, EC 3.6.1.5). Catalysed by apyrase: entpd8, entpd1, entpd3.
  dCTP => dCMP. dCTP + H2O <=> dCMP + Diphosphate (R01668, EC 3.6.1.12). Catalysed by dCTP diphosphatase: dctpp1 (130439155).
  dCMP => dUMP. dCMP + H2O <=> dUMP + Ammonia (R01663, EC 3.5.4.12). Catalysed by dCMP deaminase: dctd (130433201).
  dCMP => Deoxycytidine. dCMP + H2O <=> Deoxycytidine + Orthophosphate (R01664, EC 3.1.3.5, 3.1.3.89). Catalysed by 5'-nucleotidase: nt5c1bb, nt5c2l1, nt5c1ab, nt5c1ba, 130431323, 130413792, nt5c2a, 130438878, nt5c2b; 5'-deoxynucleotidase: hddc2; 5'-nucleotidase: nt5e.
  Deoxycytidine => dCMP. ATP + Deoxycytidine <=> ADP + dCMP (R01666, EC 2.7.1.74). Catalysed by deoxycitidine/deoxyadenosine/deoxyguanosine kinase: zgc:110540 (130407944), dck (130408020).
  dCMP <=> dCDP. ATP + dCMP <=> ADP + dCDP (R01665, EC 2.7.4.14). Catalysed by UMP-CMP kinase: cmpk1; UMP-CMP kinase 2, mitochondrial: cmpk2.
  2'-Deoxy-5-hydroxymethylcytidine-5'-diphosphate => 2'-Deoxy-5-hydroxymethylcytidine-5'-triphosphate. 2'-Deoxy-5-hydroxymethylcytidine-5'-diphosphate + ATP <=> 2'-Deoxy-5-hydroxymethylcytidine-5'-triphosphate + ADP (R00139, EC 2.7.4.6). Catalysed by nucleoside-diphosphate kinase: nme7, nme4, nme3, 130415794, nme2a, nme6.
  Deoxycytidine => Deoxyuridine. Deoxycytidine + H2O <=> Deoxyuridine + Ammonia (R02485, EC 3.5.4.5). Catalysed by cytidine deaminase: zgc:103586 (130425956), cdaa (130408987), cdab (130410735).
  Cytidine => CMP. GTP + Cytidine <=> GDP + CMP (R00517, EC 2.7.1.48). Catalysed by uridine kinase: uck1, uck2a, uckl1b, uck2b, si:ch211-243j20.2, uckl1a.
  Cytidine => CMP. dATP + Cytidine <=> dADP + CMP (R01548). Catalysed by uridine kinase: uck1, uck2a, uckl1b, uck2b, si:ch211-243j20.2, uckl1a.
  Cytidine => Uridine. Cytidine + H2O <=> Uridine + Ammonia (R01878, EC 3.5.4.5). Catalysed by cytidine deaminase: zgc:103586, cdaa, cdab.
  Cytidine => CMP. dGTP + Cytidine <=> dGDP + CMP (R02091). Catalysed by uridine kinase: uck1, uck2a, uckl1b, uck2b, si:ch211-243j20.2, uckl1a.
  Cytidine => CMP. dCTP + Cytidine <=> dCDP + CMP (R02371). Catalysed by uridine kinase: uck1, uck2a, uckl1b, uck2b, si:ch211-243j20.2, uckl1a.
  Cytidine => CMP. dUTP + Cytidine <=> dUDP + CMP (R02372). Catalysed by uridine kinase: uck1, uck2a, uckl1b, uck2b, si:ch211-243j20.2, uckl1a.
  CTP => CDP. CTP + H2O <=> CDP + Orthophosphate (R00569, EC 3.6.1.5). Catalysed by apyrase: entpd8, entpd1, entpd3.
  P1,P4-Bis(5'-uridyl) tetraphosphate => UTP. P1,P4-Bis(5'-uridyl) tetraphosphate + H2O <=> UTP + UMP (R00969, EC 3.6.1.17). Catalysed by bis(5'-nucleosidyl)-tetraphosphatase: nudt2 (130408252).
  Pseudouridine => Pseudouridine 5'-phosphate. ATP + Pseudouridine <=> ADP + Pseudouridine 5'-phosphate (R03315, EC 2.7.1.83). Catalysed by pseudouridylate synthase / pseudouridine kinase: zgc:136858.

Compounds on the reference map, across all species
UDP; DNA; RNA; CMP; CTP; L-Glutamine; UTP; Urea; beta-Alanine; UMP; Uracil; CDP; 5-Phospho-alpha-D-ribose 1-diphosphate; Carbamoyl phosphate; Thymine; Thymidine; 3-Oxopropanoate; dCMP; Orotate; Uridine; (S)-Dihydroorotate; dTDP; dTMP; dUMP; Cytosine; Malonate; 5,6-Dihydrouracil; N-Carbamoyl-L-aspartate; dCTP; dTTP; dUTP; Cytidine; Deoxyuridine; 2-Deoxy-D-ribose 1-phosphate; dCDP; Barbiturate; Deoxycytidine; 3',5'-Cyclic CMP; 3-Hydroxypropanoate; Orotidine 5'-phosphate; Pseudouridine 5'-phosphate; (R)-3-Amino-2-methylpropanoate; dUDP; 3'-UMP; Carbamate; Pseudouridine; Methylmalonate; 2',3'-Cyclic CMP; 2',3'-Cyclic UMP; 5-Methylcytosine; 3-Ureidopropionate; 5-Hydroxymethyldeoxycytidylate; 5-Methylbarbiturate; 3'-CMP; P1,P4-Bis(5'-uridyl) tetraphosphate; 2'-Deoxy-5-hydroxymethylcytidine-5'-diphosphate; 2'-Deoxy-5-hydroxymethylcytidine-5'-triphosphate; 3-Oxo-3-ureidopropanoate; (Z)-3-Ureidoacrylate peracid; (Z)-3-Peroxyaminoacrylate; Aminoacrylate; Ureidoacrylate; 3-Oxo-3-ureidoisobutyrate; (R)-5,6-Dihydrothymine; (R)-3-Ureidoisobutyrate; 3',5'-Cyclic UMP

Name of this pathway: Pyrimidine metabolism - Triplophysa dalaica
KEGG pathway tdw00240
Class: Metabolism > Nucleotide metabolism

Modules complete in this genome
  Pyrimidine degradation, uracil => beta-alanine, thymine => 3-aminoisobutanoate (M00046)
  Pyrimidine ribonucleotide biosynthesis, UMP => UDP/UTP,CDP/CTP (M00052)
  Deoxyribonucleotide biosynthesis, ADP/GDP/CDP/UDP => dATP/dGTP/dCTP/dUTP (M00053)
  Pyrimidine deoxyribonucleotide biosynthesis, UDP => dTTP (M00938)

Related pathways
  Pentose phosphate pathway; Arginine biosynthesis; Alanine, aspartate and glutamate metabolism; Valine, leucine and isoleucine degradation; beta-Alanine metabolism
